Polypeptide chain elongation in Pediococcus stilesii

Class: Protein biosynthesis. Proteins placed by automatic annotation (unreviewed entries).

Other members. Genes: efp (IV81_GL000639, A0A0R2L069), efp (IV81_GL000162, A0A0R2L0S9)
